Transport, extracellular in Pseudarthrobacter chlorophenolicus A6
Subsystem of EMBL GEMs Pseudarthrobacter chlorophenolicus A6, a genome-scale metabolic model of Pseudarthrobacter chlorophenolicus A6. It holds 46 reactions and 32 genes.
The model file names no subsystems; reactions are grouped by the subsystem or pathway that their identifiers have in BiGG, VMH, KEGG or MetaCyc, so a group may be only a fragment of its pathway.

1. 4 aminobutyrate reversible transport in via proton symport (ABUTt2r)
   4-Aminobutanoate [extracellular space] + H+ [extracellular space] ⇌ 4-Aminobutanoate [cytosol] + H+ [cytosol]
   Genes: WP_015939037.1

2. Acetoacetate transport via proton symport (ACACt2)
   Acetoacetate [extracellular space] + H+ [extracellular space] ⇌ Acetoacetate [cytosol] + H+ [cytosol]
   Genes: WP_015935871.1

3. Acetaldehyde reversible transport (ACALDt)
   Acetaldehyde [extracellular space] ⇌ Acetaldehyde [cytosol]
   Genes: none (spontaneous)

4. N-acetylneuraminate proton symport (ACNAMt2)
   N-Acetylneuraminate [extracellular space] + H+ [extracellular space] → N-Acetylneuraminate [cytosol] + H+ [cytosol]
   Genes: WP_015938565.1

5. 2 oxoglutarate reversible transport via symport (AKGt2r)
   2-Oxoglutarate [extracellular space] + H+ [extracellular space] ⇌ 2-Oxoglutarate [cytosol] + H+ [cytosol]
   Genes: WP_043794422.1

6. L alanine reversible transport via proton symport (ALAt2r)
   L-Alanine [extracellular space] + H+ [extracellular space] ⇌ L-Alanine [cytosol] + H+ [cytosol]
   Genes: WP_015935765.1

7. D arabinose reversible transport (ARAB_Dt)
   D Arabinose [extracellular space] ⇌ D Arabinose [cytosol]

8. L arganine reversible transport via proton symport (ARGt2r)
   L-Arginine [extracellular space] + H+ [extracellular space] → L-Arginine [cytosol] + H+ [cytosol]
   Genes: WP_015938823.1

9. ARGtiDF (ARGt5r)
   L-Arginine [extracellular space] ⇌ L-Arginine [cytosol]
   Genes: WP_015936399.1

10. Aspartate transport via proton symport (2 H) (ASPt2_2)
   L-Aspartate [extracellular space] + 2 H+ [extracellular space] → L-Aspartate [cytosol] + 2 H+ [cytosol]
   Genes: WP_015935667.1

11. Butyrate transport via proton symport, reversible (BUTt2r)
   Butyrate (n-C4:0) [extracellular space] + H+ [extracellular space] ⇌ Butyrate (n-C4:0) [cytosol] + H+ [cytosol]
   Genes: WP_015935871.1

12. Benzoate transport (diffusion) (BZt)
   Benzoate [extracellular space] ⇌ Benzoate [cytosol]
   Genes: none (spontaneous)

13. Choline transport via proton symport (CHLt2)
   Choline [extracellular space] + H+ [extracellular space] ⇌ Choline [cytosol] + H+ [cytosol]
   Genes: WP_015938494.1

14. Citrate reversible transport via symport (CITt2r)
   Citrate [extracellular space] + H+ [extracellular space] → Citrate [cytosol] + H+ [cytosol]
   Genes: WP_015936561.1

15. CO2 transporter via diffusion (CO2t)
   CO2 [extracellular space] ⇌ CO2 [cytosol]
   Genes: none (spontaneous)

16. Cytidine transport in via sodium symport (CYTDt4)
   Cytidine [extracellular space] + Sodium [extracellular space] → Cytidine [cytosol] + Sodium [cytosol]

17. Deoxyribose transport via ABC system (DRIBabc)
   ATP [cytosol] + H2O [cytosol] + Deoxyribose [extracellular space] → ADP [cytosol] + H+ [cytosol] + Phosphate [cytosol] + Deoxyribose [cytosol]

18. Deoxyuridine transport in via proton symport (DURIt2)
   Deoxyuridine [extracellular space] + H+ [extracellular space] → Deoxyuridine [cytosol] + H+ [cytosol]

19. Ethanolamine transport via diffusion  extracellular (ETHAt)
   Ethanolamine [extracellular space] ⇌ Ethanolamine [cytosol]

20. Fumarate transport via proton symport (2 H) (FUMt2_2)
   Fumarate [extracellular space] + 2 H+ [extracellular space] → Fumarate [cytosol] + 2 H+ [cytosol]
   Genes: WP_015935667.1

21. Glyceraldehyde facilitated diffusion (GLYALDt)
   D-Glyceraldehyde [extracellular space] ⇌ D-Glyceraldehyde [cytosol]
   Genes: WP_015937179.1

22. Glycerol transport via channel (GLYCt)
   Glycerol [cytosol] ⇌ Glycerol [extracellular space]
   Genes: WP_015937179.1

23. Glycine reversible transport via proton symport (GLYt2r)
   Glycine [extracellular space] + H+ [extracellular space] ⇌ Glycine [cytosol] + H+ [cytosol]
   Genes: WP_015935765.1

24. Guanine transport (GUAt)
   Guanine [extracellular space] ⇌ Guanine [cytosol]

25. Guanine reversible transport via proton symport (GUAt2r)
   Guanine [extracellular space] + H+ [extracellular space] → Guanine [cytosol] + H+ [cytosol]
   Genes: WP_015935826.1

26. H2O transport via diffusion (H2Ot)
   H2O [extracellular space] ⇌ H2O [cytosol]
   Genes: WP_015937486.1 (can also be spontaneous)

27. H2St
   Hydrogen sulfide [extracellular space] ⇌ Hydrogen sulfide [cytosol]
   Genes: none (spontaneous)

28. Hypoxanthine reversible transport via proton symport (HXANt2r)
   H+ [extracellular space] + Hypoxanthine [extracellular space] → H+ [cytosol] + Hypoxanthine [cytosol]
   Genes: WP_015935826.1

29. Potassium reversible transport  via proton symport (Kt2r)
   H+ [extracellular space] + Potassium [extracellular space] → H+ [cytosol] + Potassium [cytosol]
   Genes: WP_015937765.1 or WP_015938302.1 or (WP_015938021.1 and WP_015938302.1)

30. LYStiDF (LYSt5r)
   L-Lysine [extracellular space] ⇌ L-Lysine [cytosol]
   Genes: WP_015936399.1

31. Malate transport via proton symport (2 H) (MALt2_2)
   2 H+ [extracellular space] + L-Malate [extracellular space] → 2 H+ [cytosol] + L-Malate [cytosol]
   Genes: WP_015935667.1

32. Methanol diffusion (MEOHt2)
   Methanol [extracellular space] ⇌ Methanol [cytosol]

33. Sodium proton antiporter  HNA is 11 (NAt3_1)
   Sodium [cytosol] + H+ [extracellular space] → H+ [cytosol] + Sodium [extracellular space]
   Genes: WP_012623453.1 or WP_015935825.1 or WP_015936962.1 or WP_015938473.1 or WP_015938807.1 or WP_015938808.1 or WP_015938809.1

34. Ammonia reversible transport (NH4t)
   Ammonium [extracellular space] ⇌ Ammonium [cytosol]
   Genes: WP_015938668.1 (can also be spontaneous)

35. NMN permease (NMNP)
   NMN [extracellular space] → NMN [cytosol]
   Genes: WP_015937743.1

36. NO transport (diffusion) (NOt)
   Nitric oxide [extracellular space] ⇌ Nitric oxide [cytosol]

37. O2 transport  diffusion (O2t)
   O2 [extracellular space] ⇌ O2 [cytosol]
   Genes: none (spontaneous)

38. Ornithine transport via diffusion (ORNt)
   Ornithine [extracellular space] ⇌ Ornithine [cytosol]
   Genes: WP_015936399.1

39. Phosphate reversible transport via symport (PIt2r)
   H+ [extracellular space] + Phosphate [extracellular space] ⇌ H+ [cytosol] + Phosphate [cytosol]
   Genes: WP_015935593.1

40. Pantothenate reversible transport via proton symport (PNTOt2)
   H+ [extracellular space] + (R)-Pantothenate [extracellular space] ⇌ H+ [cytosol] + (R)-Pantothenate [cytosol]
   Genes: WP_015936609.1

41. L proline reversible transport via proton symport (PROt2r)
   H+ [extracellular space] + L-Proline [extracellular space] ⇌ H+ [cytosol] + L-Proline [cytosol]
   Genes: WP_015935744.1 or WP_015936182.1

42. Spermidine transport out via proton antiport (SPMDt3)
   Spermidine [cytosol] + H+ [extracellular space] → H+ [cytosol] + Spermidine [extracellular space]
   Genes: WP_015937414.1

43. Succinate transport via proton symport (2 H) (SUCCt2_2)
   2 H+ [extracellular space] + Succinate [extracellular space] → 2 H+ [cytosol] + Succinate [cytosol]
   Genes: WP_015935667.1

44. Succinate transport via proton symport (SUCCt2r)
   H+ [extracellular space] + Succinate [extracellular space] ⇌ H+ [cytosol] + Succinate [cytosol]
   Genes: WP_015935667.1 or WP_015936739.1

45. Urea transport via facilitate diffusion (UREAt)
   Urea [extracellular space] ⇌ Urea [cytosol]
   Genes: WP_015937179.1 or WP_015938728.1

46. Xanthosine transport in via proton symport (XTSNt2)
   H+ [extracellular space] + Xanthosine [extracellular space] ⇌ H+ [cytosol] + Xanthosine [cytosol]